EMBL GEMs Dechloromonas aromatica RCB: Threonine and Lysine Metabolism
Organism: Dechloromonas aromatica RCB
13 reactions and 15 genes.
The model file names no subsystems; reactions are grouped by the subsystem or pathway that their identifiers have in BiGG, VMH, KEGG or MetaCyc, so a group may be only a fragment of its pathway.

1. Aspartate-semialdehyde dehydrogenase, EC 1.2.1.11
   L-Aspartate 4-semialdehyde + NADP+ + Phosphate <-> 4-Phospho-L-aspartate + H+ + NADPH  (cytosol)
   Genes: WP_011286630.1

2. Aspartate kinase, EC 2.7.2.4
   L-Aspartate + ATP <-> 4-Phospho-L-aspartate + ADP  (cytosol)
   Genes: WP_011288247.1

3. L-allo-threonine dehydrogenase, EC 1.1.1.381
   L-Allo-threonine + NADP+ <-> L-2-Amino-3-oxobutanoate + H+ + NADPH  (cytosol)

4. Dihydrodipicolinate synthase
   L-Aspartate 4-semialdehyde + Pyruvate -> 2,3-Dihydrodipicolinate + H+ + 2 H2O  (cytosol)
   Genes: WP_011286611.1

5. Dihydrodipicolinate reductase (NADPH), EC 1.3.1.26
   2,3-Dihydrodipicolinate + H+ + NADPH -> NADP+ + 2,3,4,5-Tetrahydrodipicolinate  (cytosol)
   Genes: WP_011286701.1

6. Tetrahydrodipicolinate succinylase, EC 2.3.1.117
   H2O + Succinyl-CoA + 2,3,4,5-Tetrahydrodipicolinate -> CoA + N-Succinyl-2-L-amino-6-oxoheptanedioate  (cytosol)
   Genes: WP_011287477.1

7. Succinyldiaminopimelate transaminase, EC 2.6.1.17
   2-Oxoglutarate + N-Succinyl-LL-2,6-diaminoheptanedioate <-> L-Glutamate + N-Succinyl-2-L-amino-6-oxoheptanedioate  (cytosol)
   Genes: WP_011287432.1 or WP_011287478.1

8. Homoserine kinase, EC 2.7.1.39
   ATP + L-Homoserine -> ADP + H+ + O-Phospho-L-homoserine  (cytosol)
   Genes: WP_011285935.1

9. Threonine synthase, EC 4.2.3.1
   H2O + O-Phospho-L-homoserine -> Phosphate + L-Threonine  (cytosol)
   Genes: WP_011288117.1

10. Succinyl-diaminopimelate desuccinylase, EC 3.5.1.18
   H2O + N-Succinyl-LL-2,6-diaminoheptanedioate -> LL-2,6-Diaminoheptanedioate + Succinate  (cytosol)
   Genes: WP_011287475.1

11. Diaminopimelate epimerase, EC 5.1.1.7
   LL-2,6-Diaminoheptanedioate <-> Meso-2,6-Diaminoheptanedioate  (cytosol)
   Genes: WP_011285961.1

12. Diaminopimelate decarboxylase, EC 4.1.1.20
   Meso-2,6-Diaminoheptanedioate + H+ -> CO2 + L-Lysine  (cytosol)
   Genes: WP_011285976.1 or WP_011287401.1 or WP_011288169.1

13. Lysine decarboxylase, EC 4.1.1.18
   H+ + L-Lysine -> 1,5-Diaminopentane + CO2  (cytosol)
   Genes: WP_011286344.1